Murein Recycling in Microbacterium mangrovi MUSC 115
Subsystem of EMBL GEMs Microbacterium mangrovi MUSC 115, a genome-scale metabolic model of Microbacterium mangrovi MUSC 115. It holds 4 reactions and 5 genes.
The model file names no subsystems; reactions are grouped by the subsystem or pathway that their identifiers have in BiGG, VMH, KEGG or MetaCyc, so a group may be only a fragment of its pathway.

- Two linked disacharide tripeptide murein units (uncrosslinked, middle of chain) => 2 N-Acetyl-D-glucosamine(anhydrous)N-Acetylmuramyl-tripeptide in the periplasm. Murein lytic transglycosylase (murein3p3p) (periplasm), no gene assigned.
- N-Acetyl-D-glucosamine(anhydrous)N-Acetylmuramyl-tripeptide + H2O => L-alanine-D-glutamate-meso-2,6-diaminoheptanedioate + N-Acetyl-D-glucosamine(anhydrous)N-Acetylmuramic acid in the periplasm. N-Acetyl-D-glucosamine(anhydrous)N-Acetylmuramyl-tripeptide amidase (periplasm), no gene assigned.
- ATP [cytosol] + H2O [cytosol] + L-alanine-D-glutamate-meso-2,6-diaminoheptanedioate [periplasm] => L-alanine-D-glutamate-meso-2,6-diaminoheptanedioate [cytosol] + ADP [cytosol] + H+ [cytosol] + Phosphate [cytosol]. Tripeptide (LalaDgluMdap) transport via ABC system (periplasm), encoded by WP_039394614.1 and WP_039397686.1 and WP_039398547.1 and WP_082007985.1 and WP_082008175.1.
- L-alanine-D-glutamate-meso-2,6-diaminoheptanedioate + ATP + UDP-N-acetylmuramate => ADP + H+ + Phosphate + UDP-N-acetylmuramoyl-L-alanyl-D-gamma-glutamyl-meso-2,6-diaminopimelate in the cytosol. UDP-N-acetylmuramate:L-alanyl-gamma-D-glutamyl-meso-diaminopimelate ligase, no gene assigned.

Genes: WP_039394614.1, WP_039397686.1, WP_039398547.1, WP_082007985.1, WP_082008175.1